Pathway: Alzheimer disease - Oryctolagus cuniculus (rabbit) (part 2 of 2)
KEGG pathway ocu05010
Organism: Oryctolagus cuniculus (rabbit) (Eukaryotes > Animals > Mammals > Lagomorpha)
The steps and any description are KEGG's general ones. This genome's genes are matched to them by orthology.

Genes
  UQCRC2 (100347143): cytochrome b-c1 complex subunit 2 [K00415]
  NDUFB6 (100347288): NADH:ubiquinone oxidoreductase subunit B6 [K03962]
  MAPK1 (100347345): mitogen-activated protein kinase 1 [K04371; EC 2.7.11.24]
  RAF1 (100347407): Raf-1 proto-oncogene, serine/threonine kinase [K04366; EC 2.7.11.1]
  PSENEN (100347447): presenilin enhancer gamma-secretase subunit [K06170]
  KRAS (100347487): KRAS proto-oncogene, GTPase [K07827]
  NDUFC2 (100347545): NADH:ubiquinone oxidoreductase subunit C2 [K03968]
  UQCRC1 (100347571): cytochrome b-c1 complex subunit 1, mitochondrial [K00414]
  COXFA4 (100347823): NDUFA4, mitochondrial complex associated [K03948]
  100347856: calmodulin-like protein 3 [K02183]
  TUBB1 (100347858): tubulin beta 1 class VI [K07375]
  100347864: ubiquinol-cytochrome c reductase subunit 9 [K00419]
  NDUFA8 (100347938): NADH:ubiquinone oxidoreductase subunit A8 [K03952]
  100348057: solute carrier family 25 (mitochondrial adenine nucleotide translocator), member 4/5/6/31 [K05863]
  100348075: tubulin alpha-1B chain-like [K07374]
  PSMD2 (100348082): proteasome 26S subunit, non-ATPase 2 [K03028]
  AXIN1 (100348127): axin 1 [K02157]
  100348135: LOW QUALITY PROTEIN: cytochrome b-c1 complex subunit Rieske, mitochondrial-like [K00411; EC 7.1.1.8]
  KIF5C (100348141): kinesin heavy chain [K10396; EC 5.6.1.3]
  TUBB4A (100348290): tubulin beta 4A class IVa [K07375]
  CASP8 (100348477): caspase 8 [K04398; EC 3.4.22.61]
  PSMB2 (100348523): proteasome subunit beta 2 [K02734; EC 3.4.25.1]
  MAPK3 (100348561): mitogen-activated protein kinase 3 [K04371; EC 2.7.11.24]
  NDUFA5 (100348563): NADH:ubiquinone oxidoreductase subunit A5 [K03949]
  100348581: casein kinase I-like [K08957; EC 2.7.11.1]
  PIK3CD (100348663): phosphatidylinositol-4,5-bisphosphate 3-kinase catalytic subunit delta [K00922; EC 2.7.1.153]
  PLCB2 (100348672): phospholipase [K05858; EC 3.1.4.11]
  GSK3B (100348842): glycogen synthase kinase 3 beta [K03083; EC 2.7.11.26]
  100348984: cytochrome c oxidase subunit 7b [K02271]
  WNT6 (100348986): Wnt family member 6 [K00445]
  TUBA3E (100349209): tubulin alpha-3 chain [K07374]
  NDUFA6 (100349288): NADH:ubiquinone oxidoreductase subunit A6 [K03950]
  NDUFAB1 (100349320): NADH:ubiquinone oxidoreductase subunit AB1 [K03955]
  NFKB1 (100349426): nuclear factor kappa [K02580]
  PSMB7 (100349446): proteasome subunit beta type-7 [K02739; EC 3.4.25.1]
  100349506: LOW QUALITY PROTEIN: voltage-dependent anion-selective channel protein 1-like [K05862]
  AMBRA1 (100349558): activating molecule in BECN1-regulated autophagy protein 1 isoform X1 [K17985]
  WNT5B (100349579): Wnt family member 5B [K00444]
  NDUFA11 (100349642): NADH:ubiquinone oxidoreductase subunit A11 [K03956]
  100349768: ADP/ATP translocase 1 [K05863]
  PSMC5 (100349785): proteasome 26S subunit, ATPase 5 [K03066]
  TUBB2A (100349792): tubulin beta-2A chain [K07375]
  WNT2B (100349847): Wnt family member 2B [K00182]
  100350027: tubulin alpha-3 chain [K07374]
  TUBB2B (100350045): tubulin beta-2B chain [K07375]
  100350046: tubulin alpha-3 chain [K07374]
  CALM1 (100350107): calmodulin 1 [K02183]
  ATG13 (100350226): autophagy-related protein 13 isoform X6 [K08331]
  ATG101 (100350240): autophagy-related protein 101 [K19730]
  NAE1 (100350243): NEDD8-activating enzyme E1 regulatory subunit [K04532]
  TUBB6 (100350252): tubulin beta 6 class V [K07375]
  PLCB4 (100350395): phospholipase [K05858; EC 3.1.4.11]
  FZD2 (100350521): frizzled class receptor 2 [K02235]
  100350526: ATP synthase-coupling factor 6 [K02131]
  ATP5PF (100350580): ATP synthase, H+ transporting, mitochondrial Fo complex subunit F6 [K02131]
  PSMC1 (100350591): proteasome 26S subunit, ATPase 1 [K03062]
  NDUFB2 (100350704): NADH:ubiquinone oxidoreductase subunit B2 [K03958]
  UQCRFS1 (100350787): cytochrome b-c1 complex subunit Rieske [K00411; EC 7.1.1.8]
  ULK1 (100350803): unc-51 like autophagy activating kinase 1 [K21357; EC 2.7.11.1]
  NRBF2 (100350840): nuclear receptor-binding factor 2 isoform X1 [K21246]
  100350916: 26S proteasome regulatory subunit T6 [K03066]
  100350967: tubulin alpha-3 chain [K07374]
  100351037: cytochrome c-like [K08738]
  NDUFA2 (100351141): NADH:ubiquinone oxidoreductase subunit A2 [K03946]
  SLC39A8 (100351178): solute carrier family 39 (zinc transporter), member 8 [K14714]
  WNT10B (100351316): Wnt family member 10B [K01357]
  SLC39A2 (100351343): solute carrier family 39 (zinc transporter), member 1/2/3 [K14709]
  ATP5MC3 (100351492): ATP synthase, H+ transporting, mitochondrial Fo complex subunit C3 (subunit 9) [K02128]
  PSMB3 (100351783): proteasome subunit beta 3 [K02735; EC 3.4.25.1]
  ATP5MC2 (100351820): ATP synthase, H+ transporting, mitochondrial Fo complex subunit C2 (subunit 9) [K02128]
  ATP5PB (100351840): ATP synthase, H+ transporting, mitochondrial Fo complex subunit B1 [K02127]
  CDK5R1 (100351850): cyclin-dependent kinase 5 activator 1 [K11716]
  RB1CC1 (100351898): RB1-inducible coiled-coil protein 1 isoform X1 [K17589]
  BRAF (100351964): B-Raf proto-oncogene, serine/threonine kinase [K04365; EC 2.7.11.1]
  LRP6 (100352000): LDL receptor related protein 6 [K03068]
  NDUFS2 (100352168): NADH:ubiquinone oxidoreductase core subunit S2 [K03935; EC 7.1.1.2]
  WNT9A (100352227): Wnt family member 9A [K01064]
  NDUFA9 (100352330): NADH:ubiquinone oxidoreductase subunit A9 [K03953]
  BECN1 (100352353): beclin 1 [K08334]
  100352363: cytochrome c oxidase subunit 6C [K02268]
  CALM2 (100352392): calmodulin 2 [K02183]
  SLC39A6 (100352412): solute carrier family 39 (zinc transporter), member 6 [K14712]
  100352479: casein kinase I [K08957; EC 2.7.11.1]
  PSMA1 (100352563): proteasome subunit alpha 1 [K02725; EC 3.4.25.1]
  KIF5B (100352693): kinesin-1 heavy chain isoform X1 [K10396; EC 5.6.1.3]
  NDUFA7 (100352718): NADH:ubiquinone oxidoreductase subunit A7 [K03951]
  100352775: cyclin-dependent kinase 5 [K02090; EC 2.7.11.22]
  PSMC2 (100352836): proteasome 26S subunit, ATPase 2 [K03061]
  WNT10A (100352839): Wnt family member 10A [K01357]
  WIPI2 (100352881): WD repeat domain phosphoinositide-interacting protein 2 isoform X1 [K17908]
  FZD5 (100352919): frizzled class receptor 5 [K02375]
  WNT16 (100353090): Wnt family member 16 [K01558]
  ULK2 (100353118): unc-51 like autophagy activating kinase 2 [K08269; EC 2.7.11.1]
  GRIN2B (100353266): glutamate ionotropic receptor NMDA type subunit 2B [K05210]
  ATP5F1C (100353292): ATP synthase, H+ transporting, mitochondrial F1 complex, gamma polypeptide 1 [K02136]
  100353320: cytochrome c oxidase subunit 7B [K02271]
  TUBAL3 (100353478): tubulin alpha like 3 [K07374]
  ATP5F1B (100353514): ATP synthase, H+ transporting, mitochondrial F1 complex, beta polypeptide [K02133; EC 7.1.2.2]
  WNT9B (100353559): Wnt family member 9B [K01064]
  SLC39A14 (100353576): solute carrier family 39 (zinc transporter), member 14 [K14720]
  SLC39A13 (100353585): solute carrier family 39 (zinc transporter), member 13 [K14719]
  PSMD8 (100353595): proteasome 26S subunit, non-ATPase 8 [K03031]
  100353673: cytochrome c [K08738]
  AKT3 (100353706): AKT serine/threonine kinase 3 [K04456; EC 2.7.11.1]
  APH1B (100353867): aph-1 homolog B, gamma-secretase subunit [K06172]
  KLC4 (100353930): kinesin light chain [K10407]
  PSMC6 (100353955): proteasome 26S subunit, ATPase 6 [K03064]
  APC (100353976): APC, WNT signaling pathway regulator [K02085]
  PSMC3 (100354000): proteasome 26S subunit, ATPase 3 [K03065]
  WNT1 (100354018): Wnt family member 1 [K03209]
  100354074: F-type H+-transporting ATPase subunit b [K02127]
  APBB1 (100354159): amyloid beta precursor protein binding family B member 1 isoform X1 [K04529]
  100354254: cytochrome c oxidase subunit 8B [K02273]
  TUBA4A (100354352): tubulin alpha 4a [K07374]
  100354468: cytochrome c-like [K08738]
  WNT3A (100354583): Wnt family member 3A [K00312]
  NDUFB3 (100354603): NADH:ubiquinone oxidoreductase subunit B3 [K03959]
  PSMD11 (100354630): proteasome 26S subunit, non-ATPase 11 [K03036]
  BECN2 (100354712): beclin 2 [K08334]
  100354724: cytochrome c-like [K08738]
  KLC1 (100354735): kinesin light chain [K10407]
  100354802: solute carrier family 25 (mitochondrial adenine nucleotide translocator), member 4/5/6/31 [K05863]
  EIF2AK3 (100354847): eukaryotic translation initiation factor 2 alpha kinase 3 [K08860; EC 2.7.11.1]
  CALM3 (100354905): calmodulin 3 [K02183]
  ATP2A3 (100354976): ATPase sarcoplasmic/endoplasmic reticulum Ca2+ transporting 3 [K05853; EC 7.2.2.10]
  100355084: cytochrome c [K08738]
  100355217: proteasome subunit alpha type-2-like [K02726; EC 3.4.25.1]
  TUBA8 (100355248): tubulin alpha 8 [K07374]
  PSMD13 (100355264): proteasome 26S subunit, non-ATPase 13 [K03039]
  PSMA2 (100355295): proteasome subunit alpha 2 [K02726; EC 3.4.25.1]
  CHRM3 (100355313): cholinergic receptor muscarinic 3 [K04131]
  NDUFS3 (100355349): NADH:ubiquinone oxidoreductase core subunit S3 [K03936; EC 7.1.1.2]
  100355422: cytochrome c oxidase subunit 6B1-like [K02267]
  NDUFA12 (100355529): NADH:ubiquinone oxidoreductase subunit A12 [K11352]
  100355680: 26S proteasome regulatory subunit T2 [K03062]
  WNT7A (100355697): Wnt family member 7A [K00572]
  CHUK (100355888): conserved helix-loop-helix ubiquitous kinase [K04467; EC 2.7.11.10]
  SLC39A11 (100355972): solute carrier family 39 (zinc transporter), member 11 [K14717]
  BID (100355991): BH3 interacting domain death agonist [K04726]
  DKK4 (100356145): dickkopf WNT signaling pathway inhibitor 4 [K02165]
  MTOR (100356164): mechanistic target of rapamycin [K07203; EC 2.7.11.1]
  100356196: casein kinase I-like [K08957; EC 2.7.11.1]
  PPP3CC (100356245): protein phosphatase 3 catalytic subunit gamma [K04348; EC 3.1.3.16]
  100356308: ubiquinol-cytochrome c reductase core subunit 2 [K00415]
  100356326: ADP/ATP translocase 2 [K05863]
  GRIN2C (100356338): glutamate ionotropic receptor NMDA type subunit 2C [K05211]
  FZD1 (100356368): frizzled class receptor 1 [K02432]
  IKBKB (100356401): inhibitor of nuclear factor kappa [K07209; EC 2.7.11.10]
  PIK3C3 (100356448): phosphatidylinositol 3-kinase catalytic subunit type 3 [K00914; EC 2.7.1.137]
  ATP5F1A (100356563): ATP synthase, H+ transporting, mitochondrial F1 complex, alpha subunit 1, cardiac muscle [K02132]
  COXFA4L2 (100356593): NDUFA4, mitochondrial complex associated like 2 [K03948]
  COX7A1 (100356756): cytochrome c oxidase subunit 7A1 [K02270]
  100356786: cytochrome c oxidase subunit 7b [K02271]
  ITPR2 (100356806): inositol 1,4,5-trisphosphate receptor type 2 [K04959]
  PSMA6 (100356829): proteasome subunit alpha 6 [K02730; EC 3.4.25.1]
  PSMD3 (100357166): proteasome 26S subunit, non-ATPase 3 [K03033]
  CACNA1F (100357261): calcium voltage-gated channel subunit alpha1 F [K04853]
  100357329: cytochrome c [K08738]
  ERN1 (100357346): endoplasmic reticulum to nucleus signaling 1 [K08852; EC 2.7.11.1, 3.1.26.-]
  100357567: tubulin alpha-1C chain [K07374]
  100357660: cytochrome c oxidase subunit 7B [K02271]
  100357840: cytochrome c-like [K08738]
  PIK3R1 (100357841): phosphoinositide-3-kinase regulatory subunit 1 [K02649]
  ATG14 (100357931): beclin 1-associated autophagy-related key regulator [K17889]
  WNT8B (100357933): Wnt family member 8B [K00714]
  100357982: uncharacterized LOC100357982 [K09027]
  RTN3 (100358206): reticulon-3 isoform X1 [K20723]
  UQCR10 (100358208): cytochrome b-c1 complex subunit 9 [K00419]
  COX7A2L (100358239): cytochrome c oxidase subunit 7A-related protein [K02270]
  DVL3 (100358367): dishevelled segment polarity protein 3 [K02353]
  ATF6 (100358536): activating transcription factor 6 [K09054]
  BAD (100358587): BCL2 associated agonist of cell death [K02158]
  NDUFV2 (100358684): NADH:ubiquinone oxidoreductase core subunit V2 [K03943; EC 7.1.1.2]
  TUBB (100358689): tubulin beta class I [K07375]
  SLC39A1 (100358698): solute carrier family 39 (zinc transporter), member 1/2/3 [K14709]
  100359144: ATP synthase F(0) complex subunit B1 [K02127]
  SNCA (100359228): alpha-synuclein isoform X2 [K04528]
  103345165: calmodulin-like protein 3 [K02183]
  MAP2K7 (103345313): mitogen-activated protein kinase kinase 7 [K04431; EC 2.7.12.2]
  103346018: adenomatous polyposis coli protein 2 [K02085]
  ATG2A (103346157): autophagy-related protein 2 homolog A isoform X1 [K17906]
  GRIN2D (103346363): LOW QUALITY PROTEIN: glutamate receptor ionotropic, NMDA 2D [K05212]
  NDUFA13 (103346555): NADH:ubiquinone oxidoreductase subunit A13 [K11353]
  NDUFV3 (103346740): NADH dehydrogenase [ubiquinone] flavoprotein 3, mitochondrial [K03944]
  PSMA7 (103347262): proteasome subunit alpha type-7 [K02731; EC 3.4.25.1]
  PLCB3 (103347536): 1-phosphatidylinositol 4,5-bisphosphate phosphodiesterase beta-3 [K05858; EC 3.1.4.11]
  103347723: cytochrome c-like [K08738]
  APAF1 (103348383): apoptotic protease-activating factor [K02084]
  PSMD1 (103348902): proteasome 26S subunit, non-ATPase 1 [K03032]
  FZD7 (103348917): frizzled class receptor 7 [K02432]
  NDUFB1 (103348994): NADH:ubiquinone oxidoreductase subunit B1 [K03957]
  IRS2 (103349113): insulin receptor substrate 2 [K07187]
  103349485: cytochrome b-c1 complex subunit 10 [K00420]
  COX7A2 (103349801): cytochrome c oxidase subunit 7A2 [K02270]
  SDHC (103350026): succinate dehydrogenase complex subunit [K00236]
  103350677: caspase-12 [K04741; EC 3.4.22.-]
  NDUFC1 (103350693): NADH:ubiquinone oxidoreductase subunit C1 [K03967]
  FRAT1 (103351400): frequently rearranged in advanced T-cell lymphomas 1 [K03069]
  IRS4 (103351932): insulin receptor substrate 4 [K17446]
  FZD8 (103352372): frizzled class receptor 8 [K02375]
  SDHD (108175360): succinate dehydrogenase complex subunit [K00237]
  108175419: NADH dehydrogenase (ubiquinone) 1 alpha subcomplex subunit 4 [K03948]
  108175479: cytochrome c oxidase subunit 7C [K02272]
  ATP5F1E (108175623): ATP synthase, H+ transporting, mitochondrial F1 complex, epsilon subunit [K02135]
  108175836: cytochrome c [K08738]
  108176887: cytochrome c oxidase subunit 6C [K02268]
  108176933: 26S proteasome complex subunit SEM1-like [K10881]
  108177067: NADH dehydrogenase (ubiquinone) 1 alpha subcomplex subunit 1 [K03945]
  COX7C (108177262): cytochrome c oxidase subunit 7C [K02272]
  108177422: cytochrome c-like [K08738]
  108177708: cytochrome c oxidase subunit 7c [K02272]
  108178067: cytochrome c oxidase subunit 7c [K02272]
  108178368: 26S proteasome complex subunit DSS1 [K10881]
  FRAT2 (108178409): frequently rearranged in advanced T-cell lymphomas 2 [K03096]
  108178730: cytochrome c-like [K08738]
  127483320: cytochrome c [K08738]
  127484381: cytochrome c oxidase subunit 7a [K02270]
  127484606: cytochrome c oxidase subunit 7a [K02270]
  127484881: NADH dehydrogenase (ubiquinone) 1 beta subcomplex subunit 1 [K03957]
  RELA (127485184): transcription factor p65 isoform X1 [K04735]
  UQCR11 (127485529): ubiquinol-cytochrome c reductase subunit 10 [K00420]
  APC2 (127485674): adenomatosis polyposis coli protein [K02085]
  AKT1 (127486116): RAC-alpha serine/threonine-protein kinase isoform X1 [K04456; EC 2.7.11.1]
  NDUFV1 (127486372): NADH dehydrogenase [ubiquinone] flavoprotein 1, mitochondrial [K03942; EC 7.1.1.2]
  NDUFB10 (127486401): NADH dehydrogenase (ubiquinone) 1 beta subcomplex subunit 10 [K03966]
  NDUFB9 (127486440): NADH dehydrogenase (ubiquinone) 1 beta subcomplex subunit 9 [K03965]
  HRAS (127486605): GTPase HRas isoform X1 [K02833]
  BACE2 (127486849): beta-secretase 2-like [K07747; EC 3.4.23.45]
  NDUFS8 (127486867): NADH dehydrogenase [ubiquinone] iron-sulfur protein 8, mitochondrial isoform X1 [K03941; EC 7.1.1.2]
  GRIN1 (127486893): glutamate receptor ionotropic, NMDA 1 isoform X1 [K05208]
  CYC1 (127486945): ubiquinol-cytochrome c reductase cytochrome c1 subunit [K00413]
  127487016: proteasome subunit alpha type-6-like [K02730; EC 3.4.25.1]
  127487394: solute carrier family 39 (zinc transporter), member 5 [K14711]
  127487406: ATP synthase subunit beta, mitochondrial [K02133; EC 7.1.2.2]
  NDUFB7 (127488114): NADH dehydrogenase (ubiquinone) 1 beta subcomplex subunit 7 [K03963]
  CDK5 (127488313): cyclin-dependent kinase 5 [K02090; EC 2.7.11.22]
  TUBB4B (127488679): tubulin beta [K07375]
  ATP5F1D (127489209): F-type H+-transporting ATPase subunit delta [K02134]
  127489236: GTPase KRas-like [K07827]
  DVL1 (127489271): segment polarity protein dishevelled [K02353]
  127489461: LOW QUALITY PROTEIN: dual specificity mitogen-activated protein kinase kinase 1-like [K04368; EC 2.7.12.2]
  KLC2 (127489739): kinesin light chain [K10407]
  127490235: NADH dehydrogenase (ubiquinone) Fe-S protein 6 [K03939]
  ADRM1 (127490241): 26S proteasome regulatory subunit N13 [K06691]
  127492394: cytochrome c oxidase subunit 7a [K02270]
  127493058: receptor for advanced glycosylation end products [K19722]
  ND3 (808221): NADH dehydrogenase subunit 3 [K03880; EC 7.1.1.2]
  ND4L (808222): NADH dehydrogenase subunit 4L [K03882; EC 7.1.1.2]
  ND6 (808223): NADH dehydrogenase subunit 6 [K03884; EC 7.1.1.2]
  ND5 (808224): NADH dehydrogenase subunit 5 [K03883; EC 7.1.1.2]
  ND4 (808225): NADH dehydrogenase subunit 4 [K03881; EC 7.1.1.2]
  ND1 (808226): NADH dehydrogenase subunit 1 [K03878; EC 7.1.1.2]
  CYTB (808227): cytochrome b [K00412]
  ATP8 (808228): ATP synthase F0 subunit 8 [K02125]
  COX3 (808229): cytochrome c oxidase subunit III [K02262]
  ND2 (808230): NADH dehydrogenase subunit 2 [K03879; EC 7.1.1.2]
  COX1 (808231): cytochrome c oxidase subunit I [K02256; EC 7.1.1.9]
  ATP6 (808232): ATP synthase F0 subunit 6 [K02126]
  COX2 (808233): cytochrome c oxidase subunit II [K02261]

Compounds on the reference map, across all species
Hydrogen peroxide; Zinc cation; Copper; Calcium cation; Nitric oxide; Superoxide; D-myo-Inositol 1,4,5-trisphosphate; Hg; 1-Phosphatidyl-1D-myo-inositol 3-phosphate; Phosphatidylinositol-3,4,5-trisphosphate; Fe2+; Amyloid beta protein 40; Amyloid beta protein 42; Peroxynitrite; Manganese(2+); [Protein]-N(epsilon)-(carboxymethyl)lysine; [Protein]-N(epsilon)-(carboxyethyl)lysine; [Protein]-pyrraline; [Protein]-pentosidine

Diseases
  Alzheimer disease (H00056)

Related pathways
  Oxidative phosphorylation; Proteasome; Calcium signaling pathway; Autophagy - animal; Protein processing in endoplasmic reticulum; Apoptosis; Wnt signaling pathway; Insulin signaling pathway; AGE-RAGE signaling pathway in diabetic complications

References
  Dickson DW. Apoptotic mechanisms in Alzheimer neurofibrillary degeneration: cause or effect? J Clin Invest 114:23-7 (2004) doi:10.1172/JCI22317
  Takuma K et al. Mitochondrial dysfunction, endoplasmic reticulum stress, and apoptosis in Alzheimer's disease. J Pharmacol Sci 97:312-6 (2005) doi:10.1254/jphs.CPJ04006X
  Bezprozvanny I and Mattson MP. Neuronal calcium mishandling and the pathogenesis of Alzheimer's disease. Trends Neurosci 31:454-63 (2008) doi:10.1016/j.tins.2008.06.005
  Holscher C. Possible causes of Alzheimer's disease: amyloid fragments, free radicals, and calcium homeostasis. Neurobiol Dis 5:129-41 (1998) PMID:9848086
  Bojarski L et al. Calcium dysregulation in Alzheimer's disease. Neurochem Int 52:621-33 (2008) doi:10.1016/j.neuint.2007.10.002
  Kondratskyi A et al. Ion channels in the regulation of apoptosis. Biochim Biophys Acta 1848:2532-46 (2015) doi:10.1016/j.bbamem.2014.10.030
  Popugaeva E et al. Dysregulation of Intracellular Calcium Signaling in Alzheimer's Disease. Antioxid Redox Signal 29:1176-1188 (2018) doi:10.1089/ars.2018.7506
  Tan Y et al. Calcium channel blockers and Alzheimer's disease. Neural Regen Res 7:137-40 (2012) doi:10.3969/j.issn.1673-5374.2012.02.010
  Small DH et al. Alzheimer's disease and Abeta toxicity: from top to bottom. Nat Rev Neurosci 2:595-8 (2001) doi:10.1038/35086072
  Parihar MS and Hemnani T. Alzheimer's disease pathogenesis and therapeutic interventions. J Clin Neurosci 11:456-67 (2004) doi:10.1016/j.jocn.2003.12.007
  Cowburn RF et al. Presenilin-mediated signal transduction. Physiol Behav 92:93-7 (2007) doi:10.1016/j.physbeh.2007.05.053
  Honarnejad K and Herms J. Presenilins: role in calcium homeostasis. Int J Biochem Cell Biol 44:1983-6 (2012) doi:10.1016/j.biocel.2012.07.019
  Supnet C and Bezprozvanny I. Presenilins function in ER calcium leak and Alzheimer's disease pathogenesis. Cell Calcium 50:303-9 (2011) doi:10.1016/j.ceca.2011.05.013
  Hauptmann S et al. Mitochondrial dysfunction in sporadic and genetic Alzheimer's disease. Exp Gerontol 41:668-73 (2006) doi:10.1016/j.exger.2006.03.012
  Chen Y et al. APP-BP1 mediates APP-induced apoptosis and DNA synthesis and is increased in Alzheimer's disease brain. J Cell Biol 163:27-33 (2003) doi:10.1083/jcb.200304003
  Eckert A et al. March separate, strike together--role of phosphorylated TAU in mitochondrial dysfunction in Alzheimer's disease. Biochim Biophys Acta 1842:1258-66 (2014) doi:10.1016/j.bbadis.2013.08.013
  Strickland MR and Holtzman DM. Dr. Jekyll and Mr. Hyde: ApoE explains opposing effects of neuronal LRP1. J Clin Invest 129:969-971 (2019) doi:10.1172/JCI127578
  Ivins KJ et al. Neuronal apoptosis induced by beta-amyloid is mediated by caspase-8. Neurobiol Dis 6:440-9 (1999) doi:10.1006/nbdi.1999.0268
  Sushma and Mondal AC. Role of GPCR signaling and calcium dysregulation in Alzheimer's disease. Mol Cell Neurosci 101:103414 (2019) doi:10.1016/j.mcn.2019.103414
  Sanz-Blasco S et al. Mitochondrial Ca2+ overload underlies Abeta oligomers neurotoxicity providing an unexpected mechanism of neuroprotection by NSAIDs. PLoS One 3:e2718 (2008) doi:10.1371/journal.pone.0002718
  Mattson MP. ER calcium and Alzheimer's disease: in a state of flux. Sci Signal 3:pe10 (2010) doi:10.1126/scisignal.3114pe10
  Lee SY et al. PS2 mutation increases neuronal cell vulnerability to neurotoxicants through activation of caspase-3 by enhancing of ryanodine receptor-mediated calcium release. FASEB J 20:151-3 (2006) doi:10.1096/fj.05-4017fje;1
  Katayama T et al. Disturbed activation of endoplasmic reticulum stress transducers by familial Alzheimer's disease-linked presenilin-1 mutations. J Biol Chem 276:43446-54 (2001) doi:10.1074/jbc.M104096200
  Lane-Donovan C and Herz J. ApoE, ApoE Receptors, and the Synapse in Alzheimer's Disease. Trends Endocrinol Metab 28:273-284 (2017) doi:10.1016/j.tem.2016.12.001
  Wasser CR and Herz J. Reelin: Neurodevelopmental Architect and Homeostatic Regulator of Excitatory Synapses. J Biol Chem 292:1330-1338 (2017) doi:10.1074/jbc.R116.766782
  Lilja AM et al. Functional interactions of fibrillar and oligomeric amyloid-beta with alpha7 nicotinic receptors in Alzheimer's disease. J Alzheimers Dis 23:335-47 (2011) doi:10.3233/JAD-2010-101242
  Anastasio TJ. Computational identification of potential multitarget treatments for ameliorating the adverse effects of amyloid-beta on synaptic plasticity. Front Pharmacol 5:85 (2014) doi:10.3389/fphar.2014.00085
  Vargas LM et al. Amyloid-beta oligomers synaptotoxicity: The emerging role of EphA4/c-Abl signaling in Alzheimer's disease. Biochim Biophys Acta Mol Basis Dis 1864:1148-1159 (2018) doi:10.1016/j.bbadis.2018.01.023
  Tu S et al. Oligomeric Abeta-induced synaptic dysfunction in Alzheimer's disease. Mol Neurodegener 9:48 (2014) doi:10.1186/1750-1326-9-48
  Palomer E et al. Wnt Signaling Deregulation in the Aging and Alzheimer's Brain. Front Cell Neurosci 13:227 (2019) doi:10.3389/fncel.2019.00227
  Vallee A and Lecarpentier Y. Alzheimer Disease: Crosstalk between the Canonical Wnt/Beta-Catenin Pathway and PPARs Alpha and Gamma. Front Neurosci 10:459 (2016) doi:10.3389/fnins.2016.00459
  Origlia N et al. MAPK, beta-amyloid and synaptic dysfunction: the role of RAGE. Expert Rev Neurother 9:1635-45 (2009) doi:10.1586/ern.09.107
  Srikanth V et al. Advanced glycation endproducts and their receptor RAGE in Alzheimer's disease. Neurobiol Aging 32:763-77 (2011) doi:10.1016/j.neurobiolaging.2009.04.016
  Pigino G et al. Alzheimer's presenilin 1 mutations impair kinesin-based axonal transport. J Neurosci 23:4499-508 (2003) doi:10.1523/JNEUROSCI.23-11-04499.2003
  Roy S et al. Axonal transport defects: a common theme in neurodegenerative diseases. Acta Neuropathol 109:5-13 (2005) doi:10.1007/s00401-004-0952-x
  Ferreira ST et al. Soluble amyloid-beta oligomers as synaptotoxins leading to cognitive impairment in Alzheimer's disease. Front Cell Neurosci 9:191 (2015) doi:10.3389/fncel.2015.00191
  De Felice FG et al. How does brain insulin resistance develop in Alzheimer's disease? Alzheimers Dement 10:S26-32 (2014) doi:10.1016/j.jalz.2013.12.004
  Bedse G et al. Aberrant insulin signaling in Alzheimer's disease: current knowledge. Front Neurosci 9:204 (2015) doi:10.3389/fnins.2015.00204
  Funderburk SF et al. Cell "self-eating" (autophagy) mechanism in Alzheimer's disease. Mt Sinai J Med 77:59-68 (2010) doi:10.1002/msj.20161
